Organism: Coffea canephora
Source: MapMan bin assignment (PLAZA 5.0)

Genes assigned to this bin (1):
- Cc10_g06360

MapMan bin: Cytoskeleton organisation > microfilament network > actin polymerisation > actin capping protein heterodimer > component beta
Identifier: 20.2.2.7.2
Parent bin: Cytoskeleton organisation > microfilament network > actin polymerisation > actin capping protein heterodimer
